Organism: Oxalobacter formigenes OXCC13. Proteins placed by automatic annotation (unreviewed entries).

Sub-pathway: glutaryl-CoA from L-lysine
Step 6 of 6: dihydrolipoyllysine-residue succinyltransferase (EC 2.3.1.61). Genes: sucB (OFBG_00454, C3X8A0)
  N(6)-[(R)-dihydrolipoyl]-L-lysyl-[protein] + succinyl-CoA = N(6)-[(R)-S(8)-succinyldihydrolipoyl]-L-lysyl-[protein] + CoA [RHEA:15213]

Pathway: L-lysine degradation via saccharopine pathway (amino-acid degradation) in Oxalobacter formigenes OXCC13.
